Organism: Arabidopsis thaliana
Source: MapMan bin assignment (MapMan store resource 532)

Genes assigned to this bin (2):
- AT2G47090 (zinc ion binding/nucleic acid binding protein)
- AT3G62240 (RING/U-box superfamily protein)

MapMan bin: Protein homeostasis > ubiquitin-proteasome system > ubiquitin-fold protein conjugation > ubiquitin conjugation (ubiquitylation) > ubiquitin-ligase E3 activities > RING-domain E3 ligase activities > E3 ubiquitin ligase (SR1)
Identifier: 19.2.2.1.4.3.15
Parent bin: Protein homeostasis > ubiquitin-proteasome system > ubiquitin-fold protein conjugation > ubiquitin conjugation (ubiquitylation) > ubiquitin-ligase E3 activities > RING-domain E3 ligase activities
